A KEGG organism pathway
Organism: Hevea brasiliensis (rubber tree) (Eukaryotes > Plants > Eudicots > Spurge family)
Projected from a reference pathway through KEGG orthologs, so not all of it need apply to this organism.

[Reaction sequence 1]
1) Pantothenate => D-4'-Phosphopantothenate. ATP + Pantothenate <=> ADP + D-4'-Phosphopantothenate (R03018, EC 2.7.1.33). Catalysed by type II pantothenate kinase: 110641630, 110631643.
2) D-4'-Phosphopantothenate => (R)-4'-Phosphopantothenoyl-L-cysteine. ATP + D-4'-Phosphopantothenate + L-Cysteine <=> AMP + Diphosphate + (R)-4'-Phosphopantothenoyl-L-cysteine (R04230, EC 6.3.2.51). Catalysed by phosphopantothenate---cysteine ligase (ATP): 110634554.
3) (R)-4'-Phosphopantothenoyl-L-cysteine => Pantetheine 4'-phosphate. (R)-4'-Phosphopantothenoyl-L-cysteine <=> Pantetheine 4'-phosphate + CO2 (R03269, EC 4.1.1.36). Catalysed by phosphopantothenoylcysteine decarboxylase: 110647612.
4) Pantetheine 4'-phosphate <=> Dephospho-CoA. ATP + Pantetheine 4'-phosphate <=> Diphosphate + Dephospho-CoA (R03035, EC 2.7.7.3). Catalysed by pantetheine-phosphate adenylyltransferase: 110645349.
5) Dephospho-CoA => CoA. ATP + Dephospho-CoA <=> ADP + CoA (R00130, EC 2.7.1.24). Catalysed by dephospho-CoA kinase: 110660930, 110659896.

[Reaction sequence 2]
1) Uracil <=> 5,6-Dihydrouracil. 5,6-Dihydrouracil + NADP+ <=> Uracil + NADPH + H+ (R00978, EC 1.3.1.2). Catalysed by dihydropyrimidine dehydrogenase (NADP+): 110647320.
2) 5,6-Dihydrouracil => 3-Ureidopropionate. 5,6-Dihydrouracil + H2O <=> 3-Ureidopropionate (R02269, EC 3.5.2.2). Catalysed by dihydropyrimidinase: 110643670.
3) 3-Ureidopropionate => beta-Alanine. 3-Ureidopropionate + H2O <=> beta-Alanine + CO2 + Ammonia (R00905, EC 3.5.1.6). Catalysed by beta-ureidopropionase: 110673446, 110673452, 110642175.
4) New starting compound: Thymine => (R)-5,6-Dihydrothymine. (R)-5,6-Dihydrothymine + NADP+ <=> Thymine + NADPH + H+ (R01415, EC 1.3.1.2). Catalysed by dihydropyrimidine dehydrogenase (NADP+): 110647320.
5) (R)-5,6-Dihydrothymine => (R)-3-Ureidoisobutyrate. (R)-5,6-Dihydrothymine + H2O <=> (R)-3-Ureidoisobutyrate (R03055, EC 3.5.2.2). Catalysed by dihydropyrimidinase: 110643670.
6) (R)-3-Ureidoisobutyrate => (R)-3-Amino-2-methylpropanoate. (R)-3-Ureidoisobutyrate + H2O <=> (R)-3-Amino-2-methylpropanoate + CO2 + Ammonia (R04666, EC 3.5.1.6). Catalysed by beta-ureidopropionase: 110673446, 110673452, 110642175.

[Reaction sequence 3 (genes listed for only part of it)]
1) 3-Methyl-2-oxobutanoic acid => 2-Dehydropantoate. 5,10-Methylenetetrahydrofolate + 3-Methyl-2-oxobutanoic acid + H2O <=> Tetrahydrofolate + 2-Dehydropantoate (R01226, EC 2.1.2.11). Catalysed by 3-methyl-2-oxobutanoate hydroxymethyltransferase: 110638031.
2) 2-Dehydropantoate <=> (R)-Pantoate. Reaction R02472. No gene is listed for this step.
3) New starting compound: Spermine => 3-Aminopropanal. Spermine + Oxygen + H2O <=> Spermidine + 3-Aminopropanal + Hydrogen peroxide (R09076, EC 1.5.3.17). Catalysed by polyamine oxidase: 110654238, 110666897, 110638926.
4) 3-Aminopropanal => beta-Alanine. 3-Aminopropanal + NAD+ + H2O <=> beta-Alanine + NADH + H+ (R00904, EC 1.2.1.3). Catalysed by aldehyde dehydrogenase (NAD+): 110655352, 110660465, 110668501, 110633798, 110637649, 110639005, 110640566, 110635343.
5) (R)-Pantoate + beta-Alanine => Pantothenate. ATP + (R)-Pantoate + beta-Alanine <=> AMP + Diphosphate + Pantothenate (R02473, EC 6.3.2.1). Catalysed by pantoate--beta-alanine ligase: 110633353.

[Further reactions]
  L-Valine <=> 3-Methyl-2-oxobutanoic acid. L-Valine + 2-Oxoglutarate <=> 3-Methyl-2-oxobutanoic acid + L-Glutamate (R01214, EC 2.6.1.42). Catalysed by branched-chain amino acid aminotransferase: 110669806, 110673622, 110661780, 110652695, 110669764, 110644906, 110635350.
  Pantetheine 4'-phosphate <=> Dephospho-CoA. Dephospho-CoA + H2O <=> Pantetheine 4'-phosphate + AMP (R03036, EC 3.6.1.9). Catalysed by ectonucleotide pyrophosphatase/phosphodiesterase family member 1/3: 110639601, 110647036, 110647033.
  CoA + Apo-[acyl-carrier protein] => Acyl-carrier protein + Adenosine 3',5'-bisphosphate. CoA + Apo-[acyl-carrier protein] <=> Adenosine 3',5'-bisphosphate + Acyl-carrier protein (R01625, EC 2.7.8.-). Catalysed by 4'-phosphopantetheinyl transferase: 110655543, 110640257.
  Pyruvate => (S)-2-Acetolactate. (S)-2-Acetolactate + CO2 <=> 2 Pyruvate (R00226, EC 2.2.1.6). Catalysed by acetolactate synthase I/II/III large subunit: 110644964, 110671850, 110668990; acetolactate synthase I/III small subunit: 110649546, 110642684.
  (S)-2-Acetolactate => (R)-2,3-Dihydroxy-3-methylbutanoate. (R)-2,3-Dihydroxy-3-methylbutanoate + NADP+ <=> (S)-2-Acetolactate + NADPH + H+ (R04439, EC 1.1.1.86). Catalysed by ketol-acid reductoisomerase: 110670005, 110634913.
  (R)-2,3-Dihydroxy-3-methylbutanoate => 3-Methyl-2-oxobutanoic acid. (R)-2,3-Dihydroxy-3-methylbutanoate <=> 3-Methyl-2-oxobutanoic acid + H2O (R04441, EC 4.2.1.9). Catalysed by dihydroxy-acid dehydratase: 110646142.
  Pantetheine => Pantetheine 4'-phosphate. ATP + Pantetheine <=> ADP + Pantetheine 4'-phosphate (R02971, EC 2.7.1.33). Catalysed by type II pantothenate kinase: 110641630, 110631643.
  N-((R)-Pantothenoyl)-L-cysteine => (R)-4'-Phosphopantothenoyl-L-cysteine. ATP + N-((R)-Pantothenoyl)-L-cysteine <=> ADP + (R)-4'-Phosphopantothenoyl-L-cysteine (R04391, EC 2.7.1.33). Catalysed by type II pantothenate kinase: 110641630, 110631643.

Name of this pathway: Pantothenate and CoA biosynthesis - Hevea brasiliensis (rubber tree)
KEGG pathway hbr00770
Class: Metabolism > Metabolism of cofactors and vitamins

[Modules complete in this genome]
  Valine/isoleucine biosynthesis, pyruvate => valine / 2-oxobutanoate => isoleucine (M00019)
  Pyrimidine degradation, uracil => beta-alanine, thymine => 3-aminoisobutanoate (M00046)
  Coenzyme A biosynthesis, pantothenate => CoA (M00120)
